Gut microbiome atlas model msp_0951: Reactions with no subsystem (part 2 of 3)
Organism: unclassified Alistipes (metagenomic species pangenome msp_0951)
505 reactions.

150. Lysophospholipase L1 (2-acylglycerophosphotidate, n-C12:0) (periplasm) (rxn08796), EC 3.1.1.5
   H2O + 1-dodecanoyl-sn-glycerol 3-phosphate -> H+ + Glycerol-3-phosphate + ddca  (cytosol)

151. Phosphatidylserine syntase (n-C12:0) (rxn09205), EC 2.7.8.8
   L-Serine + CDP-1,2-didodecanoylglycerol -> CMP + H+ + phosphatidylserine didodecanoyl  (cytosol)

152. Phosphatidylserine decarboxylase (n-C12:0) (rxn09197), EC 4.1.1.65
   2 H+ + phosphatidylserine didodecanoyl <-> CO2 + phosphatidylethanolamine didodecanoyl  (cytosol)

153. Phospholipase A1 (phosphatidylethanolamine, n-C12:0) (periplasm) (rxn09130), EC 3.1.1.32
   H2O + phosphatidylethanolamine didodecanoyl -> H+ + ddca + 2-Acyl-sn-glycero-3-phosphoethanolamine dodecanoyl  (cytosol)

154. Lysophospholipase L2 (2-acylglycerophosphoethanolamine, n-C12:0) (rxn08838), EC 3.1.1.5
   H2O + 2-Acyl-sn-glycero-3-phosphoethanolamine dodecanoyl -> H+ + Glycerophosphoethanolamine + ddca  (cytosol)

155. Phospholipase A2 (phosphatidylethanolamine, n-C12:0) (periplasm) (rxn09151), EC 3.1.1.4
   H2O + phosphatidylethanolamine didodecanoyl -> H+ + ddca + 1-Acyl-sn-glycero-3-phosphoethanolamine dodecanoyl  (cytosol)

156. Lysophospholipase L1 (2-acylglycerophosphoethanolamine, n-C12:0) (periplasm) (rxn08803), EC 3.1.1.5
   H2O + 1-Acyl-sn-glycero-3-phosphoethanolamine dodecanoyl -> H+ + Glycerophosphoethanolamine + ddca  (cytosol)

157. Phosphatidylserine syntase (n-C18:0) (rxn09210), EC 2.7.8.8
   L-Serine + CDP-1,2-dioctadecanoylglycerol -> CMP + H+ + phosphatidylserine dioctadecanoyl  (cytosol)

158. Phosphatidylserine decarboxylase (n-C18:0) (rxn09202), EC 4.1.1.65
   2 H+ + phosphatidylserine dioctadecanoyl <-> CO2 + phosphatidylethanolamine dioctadecanoyl  (cytosol)

159. Phospholipase A1 (phosphatidylethanolamine, n-C18:0) (periplasm) (rxn09135), EC 3.1.1.32
   H2O + phosphatidylethanolamine dioctadecanoyl -> H+ + ocdca + 2-Acyl-sn-glycero-3-phosphoethanolamine (n-C18:0)  (cytosol)

160. Lysophospholipase L2 (2-acylglycerophosphoethanolamine, n-C18:0) (rxn08843), EC 3.1.1.5
   H2O + 2-Acyl-sn-glycero-3-phosphoethanolamine (n-C18:0) -> H+ + Glycerophosphoethanolamine + ocdca  (cytosol)

161. b-ketoacyl synthetase (n-C18:1) (rxn10030), EC 2.3.1.41
   15 NADPH + Acetyl-CoA + 22 H+ + 8 Malonyl-CoA -> 7 H2O + 15 NADP + 9 CoA + 8 CO2 + octadecenoate  (cytosol)

162. b-ketoacyl synthetase (n-C16:1) (rxn10036), EC 2.3.1.41
   13 NADPH + Acetyl-CoA + 19 H+ + 7 Malonyl-CoA -> 6 H2O + 13 NADP + 8 CoA + 7 CO2 + hexadecenoate  (cytosol)

163. Glycodeoxycholate amidohydrolase (rxn03094), EC 3.5.1.24
   H2O + Glycodeoxycholate <-> Glycine + Deoxycholate  (cytosol)

164. aminopeptidase (pro-gly) (rxn08133), EC 3.4.11.2
   H2O + L-Prolinylglycine <-> Glycine + L-Proline  (cytosol)

165. glycine-cleavage complex (lipoamide), mitochondrial (rxn09499), EC 1.4.4.2
   Glycine + H+ + Lipoamide <-> CO2 + S-aminomethyldihydrolipoamide  (cytosol)

166. glycine-cleavage system (lipoamide) irreversible, mitochondrial (rxn09498), EC 2.1.2.10
   Tetrahydrofolate + S-aminomethyldihydrolipoamide <-> NH3 + 5-10-Methylenetetrahydrofolate + Dihydrolipoamide  (cytosol)

167. TMDSf (rxn11007), EC 2.1.1.45
   5-10-Methylenetetrahydrofolate + dUMP + FMNH2 <-> FMN + Tetrahydrofolate + dTMP  (cytosol)

168. PDH2 (rxn10951), EC 1.2.7.1
   CoA + Pyruvate + FMN + H+ -> CO2 + Acetyl-CoA + FMNH2  (cytosol)

169. 5,6,7,8-Tetrahydrofolate:NAD+ oxidoreductase (rxn00685), EC 1.5.1.3
   NAD + Tetrahydrofolate -> NADH + 3 H+ + Folate  (cytosol)

170. 5,6,7,8-Tetrahydrofolate:NADP+ oxidoreductase (rxn00687), EC 1.5.1.3
   NADP + Tetrahydrofolate -> NADPH + 3 H+ + Folate  (cytosol)

171. Dihydrolipoamide:NAD+ oxidoreductase (rxn01241), EC 1.8.1.4
   NAD + Dihydrolipoamide <-> NADH + H+ + Lipoamide  (cytosol)

172. 3-methyl-2-oxobutanoate:[dihydrolipoyllysine-residue (rxn01244), EC 1.2.4.4
   H+ + 3-Methyl-2-oxobutanoate + Lipoamide -> CO2 + S-(2-Methylpropionyl)-dihydrolipoamide  (cytosol)

173. 4-methyl-2-oxopentanoate:[dihydrolipoyllysine-residue (rxn01245), EC 1.2.4.4
   H+ + 4MOP + Lipoamide -> CO2 + S-(3-Methylbutanoyl)-dihydrolipoamide  (cytosol)

174. (S)-3-Methyl-2-oxopentanoate:[dihydrolipoyllysine-residue (rxn02950), EC 1.2.4.4
   H+ + Lipoamide + 3MOP -> CO2 + S-(2-Methylbutanoyl)-dihydrolipoamide  (cytosol)

175. 4-methyl-2-oxopentanoate:[dihydrolipoyllysine-residue (rxn06031), EC 1.2.4.4
   H+ + 4MOP + Lipoamide -> CO2 + S-(3-Methylbutanoyl)-dihydrolipoamide-E  (cytosol)

176. (S)-3-Methyl-2-oxopentanoate:[dihydrolipoyllysine-residue (rxn06621), EC 1.2.4.4
   H+ + Lipoamide + 3MOP -> CO2 + S-(2-Methylbutanoyl)-dihydrolipoamide-E  (cytosol)

177. thiazole phosphate synthesis (xylulose 5-phosphate), yeast-specific (rxn09631)
   Glycine + H+ + L-Cysteine + D-Xylulose5-phosphate + O-Acetyl-L-homoserine -> 3 H2O + CO2 + NH3 + Pyruvate + Acetate + GABA + 4-Methyl-5--2-phosphoethyl-thiazole  (cytosol)

178. Cystathionine L-homocysteine-lyase (deaminating) (rxn00950), EC 4.4.1.8
   H2O + Cystathionine <-> NH3 + Pyruvate + Homocysteine  (cytosol)

179. L-2,4-Diaminobutanoate:pyruvate aminotransferase (rxn01645), EC 2.6.1.46
   Pyruvate + L-2,4-Diaminobutyrate <-> L-Alanine + L-Aspartate4-semialdehyde  (cytosol)

180. N-Acetylmuramoyl-Ala amidohydrolase (rxn02875), EC 3.5.1.28
   H2O + N-Acetylmuramoyl-Ala <-> L-Alanine + N-Acetyl-D-muramoate  (cytosol)

181. N-Acetylmuramoyl-Ala amidohydrolase (rxn14346), EC 3.5.1.28
   H2O + N-Acetylmuramoyl-Ala <-> L-Alanine + N-Acetylmuramate  (cytosol)

182. 2-Acetolactate pyruvate-lyase (carboxylating) (rxn02185), EC 2.2.1.6
   TPP + ALCTT <-> Pyruvate + 2-Hydroxyethyl-ThPP  (cytosol)

183. rxn05938, EC 1.2.7.1
   CoA + Pyruvate + Oxidizedferredoxin -> CO2 + Acetyl-CoA + H+ + Reducedferredoxin  (cytosol)

184. Ferredoxin:NADP+ oxidoreductase (rxn05937), EC 1.18.1.2
   NADP + H+ + Reducedferredoxin <-> NADPH + Oxidizedferredoxin  (cytosol)

185. Reduced ferredoxin:H+ oxidoreductase (rxn05759), EC 1.12.7.2
   2 Oxidizedferredoxin + H2 -> 2 H+ + 2 Reducedferredoxin  (cytosol)

186. 2-oxoglutarate synthase (rev) (rxn05939), EC 1.2.7.3
   CO2 + H+ + Succinyl-CoA + Reducedferredoxin <-> CoA + 2-Oxoglutarate + Oxidizedferredoxin  (cytosol)

187. 4-Hydroxy-L-glutamate:2-oxoglutarate aminotransferase (rxn02339), EC 2.6.1.23, 2.6.1.1
   2-Oxoglutarate + 4-Hydroxy-L-glutamate <-> L-Glutamate + 4-Hydroxy-2-oxoglutarate  (cytosol)

188. 10-Formyltetrahydrofolate:L-glutamate ligase (ADP-forming) (rxn01210), EC 6.3.2.12, 6.3.2.17
   ATP + L-Glutamate + 10-Formyltetrahydrofolate -> ADP + Phosphate + H+ + 10-Formyl-THF-L-glutamate  (cytosol)

189. 10-Formyltetrahydrofolyl L-glutamate:L-glutamate gamma-ligase (rxn06882), EC 6.3.2.17
   ATP + L-Glutamate + 10-Formyl-THF-L-glutamate -> ADP + Phosphate + H+ + 10-Formyl-THF-polyglutamate  (cytosol)

190. (gibberellin-44),2-oxoglutarate:oxygen oxidoreductase (rxn04965), EC 1.14.11.12
   O2 + 2-Oxoglutarate + Gibberellin 44 -> CO2 + Succinate + H+ + Gibberellin 19  (cytosol)

191. succinyl-CoA:3-hydroxy-3-methylglutarate CoA-transferase (rxn01503), EC 2.8.3.13
   Succinyl-CoA + Meglutol <-> Succinate + HMG-CoA  (cytosol)

192. Oxalosuccinate:NADP+ oxidoreductase (decarboxylating) (rxn05794), EC 1.1.1.42
   NADPH + CO2 + 2-Oxoglutarate -> NADP + 2 H+ + Oxalosuccinate  (cytosol)

193. rxn11732, EC 1.1.1.95
   NADH + 2-Oxoglutarate + H+ -> NAD + 2-Hydroxyglutarate  (cytosol)

194. 2-oxobutanoate:ferredoxin 2-oxidoreductase (CoA-propionylating) (rxn05940), EC 1.2.7.1, 1.2.7.2
   CoA + 2-Oxobutyrate + Oxidizedferredoxin <-> CO2 + H+ + Propionyl-CoA + Reducedferredoxin  (cytosol)

195. 3-(indol-3-yl)pyruvate:ferredoxin oxidoreductase (rxn07193), EC 1.2.7.8
   CO2 + H+ + S-2-(Indol-3-yl)acetyl-CoA + Reducedferredoxin -> CoA + Indolepyruvate + Oxidizedferredoxin  (cytosol)

196. rxn90004, EC 2.7.1.40
   Pyruvate + dCTP <-> Phosphoenolpyruvate + dCDP  (cytosol)

197. CTP:pyruvate O2-phosphotransferase (rxn00411), EC 2.7.1.40
   Phosphoenolpyruvate + CDP -> Pyruvate + CTP  (cytosol)

198. rxn90005, EC 2.7.1.40
   Pyruvate + TTP <-> Phosphoenolpyruvate + dTDP  (cytosol)

199. UTP:pyruvate O2-phosphotransferase (rxn00460), EC 2.7.1.40
   UDP + Phosphoenolpyruvate -> Pyruvate + UTP  (cytosol)

200. UTP:D-fructose-6-phosphate 1-phosphotransferase (rxn00556), EC 2.7.1.11
   UTP + D-fructose-6-phosphate -> UDP + D-fructose-1,6-bisphosphate  (cytosol)

201. UTP:Sedoheptulose 7-phosphate 1-phosphotransferase (rxn01347), EC 2.7.1.11
   UTP + Sedoheptulose7-phosphate -> UDP + Sedoheptulose 1,7-bisphosphate  (cytosol)

202. ITP:pyruvate O2-phosphotransferase (rxn00517), EC 2.7.1.40
   Phosphoenolpyruvate + IDP -> Pyruvate + ITP  (cytosol)

203. ITP:D-fructose-6-phosphate 1-phosphotransferase (rxn00557), EC 2.7.1.11
   ITP + D-fructose-6-phosphate -> IDP + D-fructose-1,6-bisphosphate  (cytosol)

204. adentylate kinase (ITP) (rxn08067), EC 2.7.4.3
   AMP + ITP <-> ADP + IDP  (cytosol)

205. ITP:Sedoheptulose 7-phosphate 1-phosphotransferase (rxn01348), EC 2.7.1.11
   ITP + Sedoheptulose7-phosphate -> IDP + Sedoheptulose 1,7-bisphosphate  (cytosol)

206. CTP:D-fructose-6-phosphate 1-phosphotransferase (rxn00554), EC 2.7.1.11
   CTP + D-fructose-6-phosphate -> CDP + D-fructose-1,6-bisphosphate  (cytosol)

207. CTP:Sedoheptulose 7-phosphate 1-phosphotransferase (rxn01346), EC 2.7.1.11
   CTP + Sedoheptulose7-phosphate -> CDP + Sedoheptulose 1,7-bisphosphate  (cytosol)

208. ribonucleoside-triphosphate reductase (CTP) (flavodoxin) (rxn09237)
   CTP + flavodoxin (reduced) <-> H2O + dCTP + flavodoxin (oxidized)  (cytosol)

209. flavodoxin reductase (NADPH) (rxn08519), EC 1.18.1.2
   NADPH + H+ + flavodoxin (oxidized) <-> NADP + flavodoxin (reduced)  (cytosol)

210. ribonucleoside-triphosphate reductase (ATP) (flavodoxin) (rxn09235)
   ATP + flavodoxin (reduced) <-> H2O + dATP + flavodoxin (oxidized)  (cytosol)

211. rxn90003, EC 2.7.2.3
   H+ + dATP + 3-Phosphoglycerate <-> dADP + 1,3-Bisphospho-D-glycerate  (cytosol)

212. 3-Phospho-D-glyceroyl phosphate phosphohydrolase (rxn01103), EC 3.6.1.7
   H2O + 1,3-Bisphospho-D-glycerate -> Phosphate + 2 H+ + 3-Phosphoglycerate  (cytosol)

213. rxn90002, EC 2.7.2.3
   H+ + 3-Phosphoglycerate + dGTP <-> 1,3-Bisphospho-D-glycerate + dGDP  (cytosol)

214. mevalonate kinase (ctp) (rxn09616), EC 2.7.1.36
   CTP + Mevalonic acid -> CDP + 5-phosphomevalonate  (cytosol)

215. phosphopantothenate-cysteine ligase (rxn10003), EC 6.3.2.5
   CTP + L-Cysteine + 4-phosphopantothenate -> Phosphate + H+ + CDP + (R)-4'-Phosphopantothenoyl-L-cysteine  (cytosol)

216. (S)-2-Aceto-2-hydroxybutanoate pyruvate-lyase (carboxylating) (rxn03194), EC 2.2.1.6
   2-Oxobutyrate + 2-Hydroxyethyl-ThPP -> TPP + 2-Aceto-2-hydroxybutanoate  (cytosol)

217. D-xylulose-5-phosphate:thiamin diphosphate (rxn04676), EC 2.2.1.1, 2.2.1.3
   TPP + D-Xylulose5-phosphate <-> Glyceraldehyde3-phosphate + 2-(1,2-Dihydroxyethyl)-TPP  (cytosol)

218. D-Sedoheptulose-7-phosphate:thiamin diphosphate (rxn04678), EC 2.2.1.1
   TPP + Sedoheptulose7-phosphate <-> ribose-5-phosphate + 2-(1,2-Dihydroxyethyl)-TPP  (cytosol)

219. Acetate:citrate-(pro-3S)-lyase(thiol-form) ligase (AMP-forming) (rxn06694), EC 6.2.1.22
   ATP + Acetate + H+ + Citrate (pro-3S)-lyase (thiol form) <-> PPi + AMP + Citrate (pro-3S)-lyase (acetyl form)  (cytosol)

220. proline oxidase (rxn13741), EC 1.5.1.2
   L-Proline + Ubiquinone-8 -> H+ + 1-Pyrroline-5-carboxylate + Ubiquinol-8  (cytosol)

221. Taurodeoxycholate amidohydrolase (rxn03095), EC 3.5.1.24
   H2O + Taurodeoxycholate <-> Taurine + Deoxycholate  (cytosol)

222. S-Adenosyl-L-methionine:L-tryptophan 2-C-methyltransferase (rxn00482), EC 2.1.1.106
   S-Adenosyl-L-methionine + L-Tryptophan -> S-Adenosyl-homocysteine + H+ + Abrine  (cytosol)

223. ATP:D-fructose 6-phosphotransferase (rxn00547), EC 2.7.1.1, 2.7.1.4
   ATP + D-Fructose -> ADP + D-fructose-6-phosphate  (cytosol)

224. Pyrophosphate:D-fructose-6-phosphate 1-phosphotransferase (rxn00551), EC 2.7.1.90
   PPi + D-fructose-6-phosphate -> Phosphate + H+ + D-fructose-1,6-bisphosphate  (cytosol)

225. D-Glucose-6-phosphate ketol-isomerase (rxn00558), EC 5.3.1.9
   D-glucose-6-phosphate <-> D-fructose-6-phosphate  (cytosol)

226. D-Mannose-6-phosphate ketol-isomerase (rxn00559), EC 5.3.1.8
   D-mannose-6-phosphate <-> D-fructose-6-phosphate  (cytosol)

227. trans-1,2-dihydrobenzene-1,2-diol:NADP+ oxidoreductase (rxn00585), EC 1.3.1.20
   NADP + trans-1,2-Dihydrobenzene-1,2-diol -> NADPH + H+ + Catechol  (cytosol)

228. Glycerophosphodiester glycerophosphohydrolase (rxn00622), EC 3.1.4.46
   H2O + Glycerophosphodiester -> Alcohol + Glycerol-3-phosphate  (cytosol)

229. thiol-containing-reductant:hydroperoxide oxidoreductase (rxn12013), EC 1.11.1.15
   H2O + Alcohol + R-S-S-R -> 2 RSH + ROOH  (cytosol)

230. thiol-containing-reductant:hydroperoxide oxidoreductase (rxn07199), EC 1.11.1.15
   2 RSH + ROOH <-> H2O + ROH + R-S-S-R  (cytosol)

231. Glycerone phosphate phosphohydrolase (alkaline optimum) (rxn00743), EC 3.1.3.1
   H2O + Glycerone-phosphate -> Phosphate + H+ + Glycerone  (cytosol)

232. Dethiobiotin:sulfur sulfurtransferase (rxn00796), EC 2.8.1.6
   2 S + Dethiobiotin -> BIOT + H2S  (cytosol)

233. Biotin:apo-[acetyl-CoA:carbondioxide ligase (ADP-forming)] ligase (rxn06726), EC 6.3.4.15
   ATP + H+ + BIOT + Apo-[acetyl-CoA carboxylase] -> PPi + AMP + Holo-[acetyl-CoA carboxylase]  (cytosol)

234. protein N6-(octanoyl)lysine:sulfur sulfurtransferase (rxn07581), EC 2.8.1.8
   2 S-Adenosyl-L-methionine + 2 H2S + Protein N6-(octanoyl)lysine -> 2 L-Methionine + 2 5'-Deoxyadenosine + Protein N6-(lipoyl)lysine  (cytosol)

235. sn-Glycero-3-phospho-1-inositol glycerophosphohydrolase (rxn00889), EC 3.1.4.44, 3.1.4.46
   H2O + sn-glycero-3-Phospho-1-inositol -> Glycerol-3-phosphate + L-Inositol  (cytosol)

236. Phenol sulfate sulfohydrolase (rxn00925), EC 3.1.6.1
   H2O + Arylsulfate -> Sulfate + H+ + Phenol  (cytosol)

237. S-(5-deoxy-D-ribos-5-yl)-L-homocysteine homocysteine-lyase (rxn00955), EC 4.4.1.21
   H2O + S-Ribosylhomocysteine -> D-Ribose + Homocysteine  (cytosol)

238. citrate hydro-lyase (rxn00973), EC 4.2.1.3
   Citrate <-> Isocitrate  (cytosol)

239. Lactose 6-phosphate galactohydrolase (rxn01228), EC 3.2.1.23
   H2O + Lactose-6-phosphate -> Phosphate + H+ + LACT  (cytosol)

240. Lactose galactohydrolase (rxn00816), EC 3.2.1.108, 3.2.1.23
   H2O + LACT -> D-Glucose + Galactose  (cytosol)

241. Amylomaltase (maltohexaose) (rxn08129), EC 2.4.1.25
   Maltose + Maltohexaose <-> D-Glucose + Maltoheptaose  (cytosol)

242. Glucokinase (rxn09502), EC 2.7.1.2
   ATP + D-Glucose -> ADP + beta-D-Glucose 6-phosphate  (cytosol)

243. beta-glucosidase (methyl-alpha-D-glucoside) (rxn09978), EC 3.2.1.21
   H2O + alpha-Methyl-D-glucoside <-> D-Glucose + Methanol  (cytosol)

244. beta-glucosidase (rxn09979), EC 3.2.1.21
   H2O + beta-Methylglucoside <-> D-Glucose + Methanol  (cytosol)

245. aldose-1-epimerase (rxn08582), EC 5.1.3.3
   beta D-Galactose <-> Galactose  (cytosol)

246. N-Acyl-O-acetylneuraminate O-acetylesterase (rxn01321), EC 3.1.1.53
   H2O + N-Acetyl-O-acetylneuraminate -> Acetate + H+ + Neu5Ac  (cytosol)

247. Pyrimidine-5'-nucleotide phosphoribo(deoxyribo)hydrolase (rxn01562), EC 3.2.2.10
   H2O + Pyrimidine 5'-nucleotide -> 3 H+ + ribose-5-phosphate + Pyrimidine  (cytosol)

248. Pyrimidine-nucleoside:orthophosphate alpha-D-ribosyltransferase (rxn01650), EC 2.4.2.2
   Phosphate + N-D-Ribosylpyrimidine <-> Pyrimidine + Ribose 1-phosphate  (cytosol)

249. Purine nucleoside:orthophosphate ribosyltransferase (rxn01684), EC 2.4.2.1
   Phosphate + H+ + Nebularine <-> Purine + Ribose 1-phosphate  (cytosol)

250. Shikimate:NADP+ 5-oxidoreductase (rxn01741), EC 1.1.1.25
   NADPH + H+ + 5-Dehydroshikimate -> NADP + Shikimate  (cytosol)

251. 5alpha-cholestan-3-one:NADP+ delta7-oxidoreductase (rxn01901), EC 1.3.1.22
   NADPH + H+ + Cholestenone -> NADP + 5alpha-Cholestan-3-one  (cytosol)

252. dTDPglucose 4-epimerase (rxn02138), EC 5.1.3.2
   dTDPglucose <-> dTDP-galactose  (cytosol)

253. 2-Acetolactate methylmutase (rxn02187), EC 5.4.99.3, 1.1.1.86
   2-Oxo-3-hydroxyisovalerate -> ALCTT  (cytosol)

254. 3'-Ribonucleotide phosphohydrolase (rxn02195), EC 3.1.3.6
   H2O + 3'-Ribonucleotide -> Phosphate + H+ + Ribonucleoside  (cytosol)

255. (2R,3S)-2,3-dimethylmalate hydro-lyase (dimethylmaleate-forming) (rxn02203), EC 4.2.1.85
   (2R,3S)-2,3-Dimethylmalate <-> H2O + Dimethylmaleic acid  (cytosol)

256. Nucleoside-2',3'-cyclic-phosphate 3'-nucleotidohydrolase (rxn02454), EC 3.1.4.16
   H2O + 2',3'-Cyclic nucleotide -> Nucleoside 3'-phosphate  (cytosol)

257. Galactosylglycerol galactohydrolase (rxn02581), EC 3.2.1.23
   H2O + Galactosylglycerol -> Glycerol + Galactose  (cytosol)

258. Digalactosylceramide galactohydrolase (rxn02822), EC 3.2.1.22
   H2O + Digalactosylceramide -> Galactose + Cerebroside  (cytosol)

259. L-Glutaminyl-peptide gamma-gluramyltransferase (cyclizing) (rxn02849), EC 2.3.2.5
   H+ + L-Glutaminyl-peptide -> NH3 + 5-Oxoprolyl-peptide  (cytosol)

260. Trihexosylceramide N-acetylhexosaminohydrolase (rxn02922), EC 3.2.1.52
   H2O + Globoside -> N-Acetyl-D-chondrosamine + Trihexosylceramide  (cytosol)

261. 3-Phospho-D-erythronate hydro-lyase (rxn02936), EC 4.2.1.11
   3-Phospho-D-erythronate <-> H2O + Phosphoenol-4-deoxy-3-tetrulosonate  (cytosol)

262. (S)-4-Amino-5-oxopentanoate:NADP+ 5-oxidoreductase (rxn02990), EC 1.2.1.41
   NADP + Phosphate + L-Glutamate1-semialdehyde <-> NADPH + L-Glutamyl 1-phosphate  (cytosol)

263. Glycoprotein-N-acetyl-D-glucosaminyl-phospho-D-mannose (rxn03036), EC 3.1.4.45
   H2O + Glycoprotein N-acetyl-D-glucosaminyl-phospho-D-mannose -> N-Acetyl-D-glucosamine + Glycoprotein phospho-D-mannose  (cytosol)

264. ATP:L-methione S-adenosyltransferase (rxn03264), EC 2.5.1.6
   H2O + ATP + Selenomethionine <-> Phosphate + PPi + Se-Adenosylselenomethionine  (cytosol)

265. rxn03282, EC 1.1.1.1
   NAD + 5beta-Cholestane-3alpha,7alpha,26-triol <-> NADH + H+ + 3alpha,7alpha-Dihydroxy-5beta-cholestan-26-al  (cytosol)

266. Se-Adenosylselenohomocysteine hydrolase (rxn03378), EC 3.3.1.1
   H2O + Se-Adenosylselenohomocysteine <-> Adenosine + Selenohomocysteine  (cytosol)

267. Bilirubin beta-diglucuronide glucuronosohydrolase (rxn03387), EC 3.2.1.31
   2 H2O + 4 H+ + Bilirubin-bisglucuronoside -> 2 Glucuronate + D-Urobilinogen  (cytosol)

268. Bilirubin beta-diglucuronide glucuronosohydrolase (rxn11641), EC 1.-.-.-, 3.2.1.31
   2 H2O + 6 H+ + Bilirubin-bisglucuronoside + Donor <-> 2 Glucuronate + D-Urobilinogen + Oxidized donor  (cytosol)

269. UDP-N-acetylglucosamine-N-acetylmuramyl-(pentapeptide)pyrophosphoryl-undecaprenol N-acetylglucosamine transferase (rxn03405), EC 2.4.1.227
   UDP-N-acetylglucosamine + N-acetylmuramoyl-L-alanyl-D-glutamyl-L-lysyl-D-alanyl-D-alanine-diphosphoundecaprenol <-> UDP + Undecaprenyl-diphospho-N-acetylmuramoyl-(N-acetylglucosamine)-L-alanyl-D-glutamyl-L-lysyl-D-alanyl-D-alanine  (cytosol)

270. Undecaprenyl-diphospho-N-acetylmuramoyl-(N-acetylglucosamine)- (rxn03406), EC 6.3.1.2
   ATP + NH3 + Undecaprenyl-diphospho-N-acetylmuramoyl-(N-acetylglucosamine)-L-alanyl-D-glutamyl-L-lysyl-D-alanyl-D-alanine -> ADP + Phosphate + H+ + Undecaprenyl-diphospho-N-acetylmuramoyl-(N-acetylglucosamine)-L-alanyl-D-glutaminyl-L-lysyl-D-alanyl-D-alanine  (cytosol)

271. Undecaprenyl-diphospho-N-acetylmuramoyl-(N-acetylglucosamine)- (rxn03409), EC 6.3.1.2
   ATP + NH3 + Undecaprenyl-diphospho-N-acetylmuramoyl--N-acetylglucosamine-L-ala-D-glu-meso-2-6-diaminopimeloyl-D-ala-D-ala -> ADP + Phosphate + H+ + Undecaprenyl-diphospho-N-acetylmuramoyl-(N-acetylglucosamine)-L-alanyl-D-glutaminyl-meso-2,6-diaminopimeloyl-D-alanyl-D-alanine  (cytosol)

272. Gal-beta1->3GalNAc-beta1->4Gal-beta1->4Glc-beta1->1'Cer (rxn03462), EC 3.2.1.23
   H2O + GA1 -> Galactose + GA2  (cytosol)

273. beta-D-Galactosyl-1,4-beta-D-glucosylceramide (rxn02495), EC 3.2.1.52
   H2O + GA2 -> N-Acetyl-D-chondrosamine + LacCer  (cytosol)

274. rxn03548, EC 1.1.1.1
   trans-3-Chloro-2-propene-1-ol -> 2 H+ + 3-Chloroallyl aldehyde  (cytosol)

275. rxn03549, EC 1.1.1.1
   cis-3-Chloro-2-propene-1-ol -> 2 H+ + 3-Chloroallyl aldehyde  (cytosol)

276. L-serine:NADP+ 3-oxidoreductase (rxn04137), EC 1.1.1.276
   NADPH + H+ + 2-Aminomalonate semialdehyde -> NADP + L-Serine  (cytosol)

277. Phosphatidylserine syntase (Ecoli) (rxn10111), EC 2.7.8.8
   L-Serine + CDP-diacylglycerol -> CMP + phosphatidylserine (Ecoli)  (cytosol)

278. Phosphatidylserine decarboxylase (Ecoli) (rxn10110), EC 4.1.1.65
   H+ + phosphatidylserine (Ecoli) -> CO2 + Phosphatidylethanolamine (Ecoli)  (cytosol)

279. L-iditol:NAD+ 2-oxidoreductase (rxn04943), EC 1.1.1.14
   NADH + H+ + L-Sorbose -> NAD + L-Iditol  (cytosol)

280. di-trans,poly-cis-decaprenyl-diphosphate:isopentenyl-diphosphate (rxn05030), EC 2.5.1.31
   Isopentenyldiphosphate + all trans Decaprenyl diphosphate -> PPi + Bactoprenyl diphosphate  (cytosol)

281. murein polymerizing transglycosylase 2 (three linked units) (rxn08958)
   Undecaprenyl-diphospho-N-acetylmuramoyl--N-acetylglucosamine-L-ala-D-glu-meso-2-6-diaminopimeloyl-D-ala-D-ala + two linked disacharide pentapeptide murein units (uncrosslinked, middle of chain) <-> Bactoprenyl diphosphate + three linked disacharide pentapeptide murein units (uncrosslinked, middle of chain)  (cytosol)

282. murein crosslinking transpeptidase 1A:(A2pm->D-ala) (periplasm) (rxn08889)
   three linked disacharide pentapeptide murein units (uncrosslinked, middle of chain) <-> 2 D-Alanine + three disacharide linked murein units (pentapeptide crosslinked tetrapeptide (A2pm->D-ala) tetrapeptide corsslinked tetrapeptide (A2pm->D-ala)) (middle of chain)  (cytosol)

283. murein D,D-carboxypeptidase (murein5px4p) (periplasm) (rxn08890), EC 3.4.16.4
   H2O + two disacharide linked murein units, pentapeptide crosslinked tetrapeptide (A2pm->D-ala) (middle of chain) <-> D-Alanine + two disacharide linked murein units, tetrapeptide corsslinked tetrapeptide (A2pm->D-ala) (middle of chain)  (cytosol)

284. murein D,D-carboxypeptidase (murein5px4px4p) (periplasm) (rxn08891), EC 3.4.16.4
   H2O + three disacharide linked murein units (pentapeptide crosslinked tetrapeptide (A2pm->D-ala) tetrapeptide corsslinked tetrapeptide (A2pm->D-ala)) (middle of chain) <-> D-Alanine + three disacharide linked murein units (tetrapeptide crosslinked tetrapeptide (A2pm->D-ala) & tetrapeptide corsslinked tetrapeptide (A2pm->D-ala)) (middle of chain)  (cytosol)

285. murein D,D-carboxypeptidase (murein5p5p) (periplasm) (rxn08892), EC 3.4.16.4
   H2O + two linked disacharide pentapeptide murein units (uncrosslinked, middle of chain) <-> D-Alanine + two linked disacharide pentapeptide and tetrapeptide murein units (uncrosslinked, middle of chain)  (cytosol)

286. murein D,D-carboxypeptidase (murein5p4p) (periplasm) (rxn08893), EC 3.4.16.4
   H2O + two linked disacharide pentapeptide and tetrapeptide murein units (uncrosslinked, middle of chain) <-> D-Alanine + two linked disacharide tetrapeptide murein units (uncrosslinked, middle of chain)  (cytosol)

287. murein D,D-carboxypeptidase (murein5p3p) (periplasm) (rxn08894), EC 3.4.16.4
   H2O + two linked disacharide pentapeptide and tripeptide murein units (uncrosslinked, middle of chain) <-> D-Alanine + two linked disacharide tetrapeptide and tripeptide murein units (uncrosslinked, middle of chain)  (cytosol)

288. murein L,D-carboxypeptidase (murein4p4p) (periplasm) (rxn08927), EC 3.4.17.13
   H2O + two linked disacharide tetrapeptide murein units (uncrosslinked, middle of chain) <-> D-Alanine + two linked disacharide tetrapeptide and tripeptide murein units (uncrosslinked, middle of chain)  (cytosol)

289. murein L,D-carboxypeptidase (murein4p3p) (periplasm) (rxn08929), EC 3.4.17.13
   H2O + two linked disacharide tetrapeptide and tripeptide murein units (uncrosslinked, middle of chain) <-> D-Alanine + two linked disacharide tripeptide murein units (uncrosslinked, middle of chain)  (cytosol)

290. murein D,D-endopeptidase (murein5px4p) (periplasm) (rxn08897)
   H2O + two disacharide linked murein units, pentapeptide crosslinked tetrapeptide (A2pm->D-ala) (middle of chain) <-> two linked disacharide pentapeptide and tetrapeptide murein units (uncrosslinked, middle of chain)  (cytosol)

291. 5'-ribonucleotide phosphohydrolase (rxn05050), EC 3.1.3.5
   H2O + 5'-Ribonucleotide -> Phosphate + H+ + Ribonucleoside  (cytosol)

292. KAS1 (rxn05274), EC 2.3.1.41
   10 NADPH + 14 H+ + 5 Malonyl-CoA + Isobutyryl-CoA -> 4 H2O + 10 NADP + 6 CoA + 5 CO2 + fa1  (cytosol)

293. FACOAL140(ISO) (rxn05247), EC 6.2.1.3
   ATP + CoA + H+ + fa1 -> PPi + AMP + fa1coa  (cytosol)

294. fatty-acid--CoA ligase (Iso-C14:0) (rxn10404), EC 6.2.1.3
   ATP + CoA + H+ + fa1 -> PPi + AMP + Iso-C14:0 CoA  (cytosol)

295. KAS11 (rxn05275), EC 2.3.1.41
   12 NADPH + 17 H+ + 6 Malonyl-CoA + Isovaleryl-CoA -> 5 H2O + 12 NADP + 7 CoA + 6 CO2 + fa11  (cytosol)

296. FACOAL170(ISO) (rxn05252), EC 6.2.1.3
   ATP + CoA + H+ + fa11 -> PPi + AMP + fa11coa  (cytosol)

297. fatty-acid--CoA ligase (Iso-C17:0) (rxn10409), EC 6.2.1.3
   ATP + CoA + H+ + fa11 -> PPi + AMP + Iso-C17:0 CoA  (cytosol)

298. KAS12 (rxn05276), EC 2.3.1.41
   12 NADPH + 17 H+ + 6 Malonyl-CoA + 2-Methylbutyryl-CoA -> 5 H2O + 12 NADP + 7 CoA + 6 CO2 + fa12  (cytosol)

299. FACOAL170(anteiso) (rxn05251), EC 6.2.1.3
   ATP + CoA + H+ + fa12 -> PPi + AMP + fa12coa  (cytosol)

300. fatty-acid--CoA ligase (anteiso-C17:0) (rxn10408), EC 6.2.1.3
   ATP + CoA + H+ + fa12 -> PPi + AMP + Anteiso-C17:0 CoA  (cytosol)

301. KAS3 (rxn05278), EC 2.3.1.41
   10 NADPH + 14 H+ + 5 Malonyl-CoA + Isovaleryl-CoA -> 4 H2O + 10 NADP + 6 CoA + 5 CO2 + fa3  (cytosol)

302. FACOAL150(ISO) (rxn05249), EC 6.2.1.3
   ATP + CoA + H+ + fa3 -> PPi + AMP + fa3coa  (cytosol)

303. fatty-acid--CoA ligase (Iso-C15:0) (rxn10406), EC 6.2.1.3
   ATP + CoA + H+ + fa3 -> PPi + AMP + Iso-C15:0 CoA  (cytosol)

304. KAS4 (rxn05279), EC 2.3.1.41
   10 NADPH + 14 H+ + 5 Malonyl-CoA + 2-Methylbutyryl-CoA -> 4 H2O + 10 NADP + 6 CoA + 5 CO2 + fa4  (cytosol)

305. FACOAL150(anteiso) (rxn05248), EC 6.2.1.3
   ATP + CoA + H+ + fa4 -> PPi + AMP + fa4coa  (cytosol)

306. fatty-acid--CoA ligase (anteiso-C15:0) (rxn10405), EC 6.2.1.3
   ATP + CoA + H+ + fa4 -> PPi + AMP + Anteiso-C15:0 CoA  (cytosol)

307. KAS6 (rxn05280), EC 2.3.1.41
   12 NADPH + 17 H+ + 6 Malonyl-CoA + Isobutyryl-CoA -> 5 H2O + 12 NADP + 7 CoA + 6 CO2 + fa6  (cytosol)

308. FACOAL160(ISO) (rxn05250), EC 6.2.1.3
   ATP + CoA + H+ + fa6 -> PPi + AMP + fa6coa  (cytosol)

309. fatty-acid--CoA ligase (Iso-C16:0) (rxn10407), EC 6.2.1.3
   ATP + CoA + H+ + fa6 -> PPi + AMP + Iso-C16:0 CoA  (cytosol)

310. cysteine synthase (Thiosulfate) (rxn05733), EC 4.2.99.8, 2.5.1.47, 2.5.1.49
   H2S2O3 + O-Acetyl-L-serine + trdrd -> Acetate + Sulfite + L-Cysteine + trdox  (cytosol)

311. Chloride:hydrogen-peroxide oxidoreductase (rxn05762), EC 1.11.1.10
   H2O2 + 2 Cl- + 2 RH <-> 2 H2O + 2 RCl  (cytosol)

312. chloride:hydrogen-peroxide oxidoreductase (rxn13963), EC 1.11.1.10
   H2O2 + Cl- + RH <-> 2 H2O + RCl  (cytosol)

313. Acyl phosphate phosphohydrolase (rxn05854), EC 3.6.1.7
   H2O + Acyl phosphate -> Phosphate + Carboxylic acid + 2 H+  (cytosol)

314. 3-Acylpyruvate acylhydrolase (rxn05856), EC 3.7.1.5
   H2O + 3-Acylpyruvate -> Pyruvate + Carboxylic acid + H+  (cytosol)

315. Secondary_alcohol:NAD+ oxidoreductase (rxn05872), EC 1.1.1.1
   NADH + H+ + Ketone -> NAD + Secondary alcohol  (cytosol)

316. Orthophosphoric-monoester phosphohydrolase (alkaline optimum) (rxn05874), EC 3.1.3.1, 3.1.3.2
   H2O + Phosphate monoester -> Phosphate + Alcohol + H+  (cytosol)

317. Dethiobiotin:sulfur sulfurtransferase (rxn05927), EC 2.8.1.6
   2 S-Adenosyl-L-methionine + S + Dethiobiotin -> 2 L-Methionine + BIOT + 2 5'-Deoxyadenosine  (cytosol)

318. L-Histidinal:NAD+ oxidoreductase (rxn05934), EC 1.1.1.23
   2 NADH + H+ + L-Histidine -> H2O + 2 NAD + L-Histidinal  (cytosol)

319. 2-Lysophosphatidylcholine acylhydrolase (rxn05962), EC 3.1.1.5
   2 H2O + Lecithin -> 2 Carboxylic acid + 2 H+ + Glycerophosphocholine  (cytosol)

320. Phosphatidylcholine 2-acylhydrolase (rxn05965), EC 3.1.1.4
   H2O + Lecithin -> Carboxylic acid + H+ + 2-Lysolecithin  (cytosol)

321. Phosphatidylcholine 1-acylhydrolase (rxn05966), EC 3.1.1.32
   H2O + Lecithin -> Carboxylic acid + H+ + 3-Lysolecithin  (cytosol)

322. 2-Acyl-sn-glycero-3-phosphocholine acylhydrolase (rxn01982), EC 3.1.1.5
   H2O + 3-Lysolecithin -> Carboxylic acid + H+ + Glycerophosphocholine  (cytosol)

323. (S)-2-Hydroxy-acid:oxygen 2-oxidoreductase (rxn05979), EC 1.1.3.15
   O2 + (S)-2-Hydroxyacid -> H2O2 + 2-Oxo acid  (cytosol)

324. rxn05778, EC 1.4.1.1, 1.4.1.2, 1.4.1.3, 1.4.1.4, 1.4.1.5, 1.4.1.7, 1.4.1.8, 1.4.1.9, 1.4.1.10, 1.4.1.12, 1.4.1.15, 1.4.1.19, 1.4.1.20
   NADH + NH3 + 2-Oxo acid -> H2O + NAD + alpha-Amino acid  (cytosol)

325. rxn05779, EC 1.4.1.1, 1.4.1.2, 1.4.1.3, 1.4.1.4, 1.4.1.5, 1.4.1.7, 1.4.1.8, 1.4.1.9, 1.4.1.10, 1.4.1.12, 1.4.1.15, 1.4.1.19, 1.4.1.20
   NADPH + NH3 + 2-Oxo acid -> H2O + NADP + alpha-Amino acid  (cytosol)

326. triacylglycerol acylhydrolase (rxn05990), EC 3.1.1.3, 3.1.1.34, 3.1.1.79
   H2O + Triglyceride -> Carboxylic acid + H+ + 1,2-Diacyl-sn-glycerol  (cytosol)

327. 1,2-Diacyl-sn-glycerol acylhydrolase (rxn06218), EC 3.1.1.3
   H2O + 1,2-Diacyl-sn-glycerol -> Carboxylic acid + H+ + 2-Glyceride  (cytosol)

328. acyl-[acyl-carrier-protein]:NAD+ oxidoreductase (rxn05994), EC 1.3.1.9
   NADH + H+ + trans-2,3-Dehydroacyl-[acyl-carrier protein] -> NAD + Acyl-[acyl-carrier protein]  (cytosol)

329. Acyl-[acyl-carrier protein]:NADP+ oxidoreductase (A-specific) (rxn05995), EC 1.3.1.10, 1.3.1.39
   NADPH + H+ + trans-2,3-Dehydroacyl-[acyl-carrier protein] -> NADP + Acyl-[acyl-carrier protein]  (cytosol)

330. NADH:ubiquinone oxidoreductase (rxn06108), EC 1.6.5.3
   NADH + H+ + Q -> NAD + QH2  (cytosol)

331. Protein-tyrosine-phosphate phosphohydrolase (rxn06182), EC 3.1.3.48
   H2O + Protein tyrosine phosphate -> Phosphate + H+ + Protein tyrosine  (cytosol)

332. tRNA-uridine uracilmutase (rxn06298), EC 5.4.99.12
   tRNA uridine -> tRNA pseudouridine  (cytosol)

333. Plasmenylcholine 2-acylhydrolase (rxn06312), EC 3.1.1.4
   H2O + Plasmenylcholine -> H+ + 1-Alkenylglycerophosphocholine + Alkanate  (cytosol)

334. 1-(1-Alkenyl)-sn-glycero-3-phosphocholine acylhydrolase (rxn03102), EC 3.1.1.5
   H2O + 1-Alkenylglycerophosphocholine -> H+ + Glycerophosphocholine + Alkenate  (cytosol)

335. alpha-L-fucoside fucohydrolase (rxn06328), EC 3.2.1.51
   H2O + alpha-L-Fucoside -> Alcohol + L-Fucose  (cytosol)

336. (3R)-3-Hydroxyacyl-CoA hydro-lyase (rxn06347), EC 4.2.1.17
   (R)-3-Hydroxyacyl-CoA <-> H2O + cis-2,3-Dehydroacyl-CoA  (cytosol)